A KEGG organism pathway
Organism: Schaalia odontolytica (Prokaryotes > Bacteria > Actinomycetota > Schaalia)
Derived from the reference map by orthology, which does not show that the pathway is active here.

[Reaction sequence 1 (genes listed for only part of it)]
Step 1: Ammonia => L-Glutamine. ATP + L-Glutamate + Ammonia <=> ADP + Orthophosphate + L-Glutamine (R00253, EC 6.3.1.2). Catalysed by glutamine synthetase: FBF35_07945, glnA (FBF35_05535), FBF35_05850.
Step 2: L-Glutamine => Carbamoyl phosphate. 2 ATP + L-Glutamine + HCO3- + H2O <=> 2 ADP + Orthophosphate + L-Glutamate + Carbamoyl phosphate (R00575, EC 6.3.5.5). Catalysed by carbamoyl-phosphate synthase large subunit: carB (FBF35_05250); carbamoyl-phosphate synthase small subunit: carA (FBF35_05245).
Step 3: Carbamoyl phosphate => L-Citrulline. Reaction R01398. No gene is listed for this step.
Step 4: L-Citrulline => N-(L-Arginino)succinate. ATP + L-Citrulline + L-Aspartate <=> AMP + Diphosphate + N-(L-Arginino)succinate (R01954, EC 6.3.4.5). Catalysed by argininosuccinate synthase: FBF35_04890.
Step 5: N-(L-Arginino)succinate => L-Arginine. N-(L-Arginino)succinate <=> Fumarate + L-Arginine (R01086, EC 4.3.2.1). Catalysed by argininosuccinate lyase: argH (FBF35_04900).
Step 6: L-Arginine => CO2 + Ammonia. Reaction R13308. No gene is listed for this step.

[Further reactions]
* L-Glutamate <=> Ammonia. L-Glutamate + NADP+ + H2O <=> 2-Oxoglutarate + Ammonia + NADPH + H+ (R00248, EC 1.4.1.4). Catalysed by glutamate dehydrogenase (NADP+): FBF35_07730.
* L-Glutamine => Ammonia. L-Glutamine + H2O <=> L-Glutamate + Ammonia (R00256, EC 3.5.1.2, 6.3.5.5). Catalysed by carbamoyl-phosphate synthase large subunit: carB; carbamoyl-phosphate synthase small subunit: carA; phosphoribosylformylglycinamidine synthase subunit PurQ / glutaminase: purQ (FBF35_09385).
* 2-Oxoglutarate => L-Glutamate. L-Aspartate + 2-Oxoglutarate <=> Oxaloacetate + L-Glutamate (R00355, EC 2.6.1.1). Catalysed by aspartate aminotransferase: FBF35_02155.

The pathway described above: Arginine biosynthesis - Schaalia odontolytica
KEGG pathway soo00220
Class: Metabolism > Amino acid metabolism
